# Xanthomonas prunicola CIX249

Carbohydrate-active enzymes of this genome, by CAZy family (locus or protein name [GenBank protein]).
Taxonomy ID: 2053930
Lineage: cellular organisms; Bacteria; Pseudomonadati; Pseudomonadota; Gammaproteobacteria; Lysobacterales; Lysobacteraceae; Xanthomonas
Glycoside Hydrolases (GH) in 98 proteins; GlycosylTransferases (GT) in 49 proteins; Polysaccharide Lyases (PL) in 3 proteins; Carbohydrate Esterases (CE) in 9 proteins; Carbohydrate-Binding Modules (CBM) in 16 proteins

GH2 (5): M0D43_16465 [UXA64524.1]; M0D43_17455 [UXA64688.1]; M0D43_04510 [UXA66298.1]; M0D43_07610 [UXA66842.1]; M0D43_12005 [UXA67580.1]
GH3 (6): M0D43_04375 (NagZ) [UXA66273.1]; M0D43_17450 [UXA64687.1]; M0D43_01435 [UXA65743.1]; M0D43_12050 [UXA63747.1]; M0D43_13595 [UXA64007.1]; M0D43_03725 [UXA66158.1]
GH4 (1): M0D43_17430 [UXA64683.1]
GH5 (4): M0D43_01420 [UXA65740.1]; M0D43_11245 [UXA63613.1]; M0D43_11250 [UXA63614.1]; M0D43_11255 [UXA63615.1]
GH5+CBM2 (1): M0D43_08095 [UXA66928.1]
GH5+CBM63 (1): M0D43_08190 [UXA66940.1]
GH6 (1): M0D43_08185 [UXA67532.1]
GH9 (1): M0D43_20005 [UXA67684.1]
GH10 (2): M0D43_11980 [UXA63738.1]; M0D43_12015 [UXA63740.1]
GH12 (1): M0D43_15195 [UXA67621.1]
GH13 (7): M0D43_19605 [UXA65074.1]; M0D43_15285 [UXA64317.1]; M0D43_19630 [UXA65078.1]; M0D43_10580 [UXA67348.1]; M0D43_10575 (TreS) [UXA67347.1]; M0D43_07020 [UXA67515.1]; M0D43_09110 (TreY) [UXA67091.1]
GH15 (2): M0D43_12665 [UXA63848.1]; M0D43_16755 [UXA64572.1]
GH18 (1): M0D43_17470 [UXA67655.1]
GH20 (1): M0D43_17460 [UXA64689.1]
GH23 (3): M0D43_20380 [UXA65207.1]; M0D43_07535 [UXA66831.1]; M0D43_09090 [UXA67087.1]
GH23+CBM50 (2): M0D43_05735 [UXA66511.1]; M0D43_19195 [UXA65005.1]
GH28 (2): M0D43_20680 [UXA65262.1]; M0D43_07840 [UXA66884.1]
GH29 (2): M0D43_04520 [UXA66299.1]; M0D43_17475 [UXA64690.1]
GH30 (2): M0D43_06405 [UXA66623.1]; M0D43_05275 [UXA67502.1]
GH31 (1): M0D43_01540 [UXA65761.1]
GH33 (1): M0D43_17395 [UXA67653.1]
GH35 (4): M0D43_01545 [UXA65762.1]; M0D43_17415 [UXA64680.1]; M0D43_19915 [UXA65128.1]; M0D43_17440 [UXA64685.1]
GH37 (1): M0D43_08150 (TreA) [UXA66934.1]
GH43 (2): M0D43_19945 [UXA65133.1]; M0D43_11960 [UXA63734.1]
GH43+CBM91 (3): M0D43_04705 [UXA66334.1]; M0D43_12055 [UXA67582.1]; M0D43_10500 [UXA67333.1]
GH51 (1): M0D43_04640 [UXA66321.1]
GH53 (2): M0D43_04505 [UXA66297.1]; M0D43_08385 [UXA66966.1]
GH67 (1): M0D43_12070 [UXA63750.1]
GH73 (1): M0D43_00490 (FlgJ) [UXA65576.1]
GH74 (1): M0D43_01555 [UXA65764.1]
GH77 (1): M0D43_09115 (MalQ) [UXA67092.1]
GH84 (1): M0D43_13300 [UXA63956.1]
GH89 (1): M0D43_07605 [UXA66841.1]
GH92 (4): M0D43_17420 [UXA64681.1]; M0D43_15480 [UXA64347.1]; M0D43_11500 [UXA63659.1]; M0D43_05260 [UXA66432.1]
GH94 (1): M0D43_12210 [UXA67587.1]
GH95 (1): M0D43_01535 [UXA67470.1]
GH97 (1): M0D43_16460 [UXA64523.1]
GH98+CBM35 (1): M0D43_06900 [UXA66718.1]
GH103 (2): M0D43_11780 [UXA63705.1]; M0D43_07835 (MltB) [UXA66883.1]
GH104 (1): M0D43_03000 [UXA66027.1]
GH113 (1): M0D43_07350 [UXA66796.1]
GH115 (1): M0D43_12215 [UXA63774.1]
GH121 (1): M0D43_19940 [UXA65132.1]
GH125 (1): M0D43_17425 [UXA64682.1]
GH144 (1): M0D43_21000 [UXA65320.1]
GH146 (1): M0D43_19960 [UXA65136.1]
GH158 (1): M0D43_07045 [UXA66741.1]
GH186 (1): M0D43_11840 [UXA63711.1]
GHnc (5): M0D43_14725 [UXA67612.1]; M0D43_09180 [UXA67102.1]; M0D43_19585 [UXA67679.1]; M0D43_05500 (MltG) [UXA66472.1]; M0D43_07830 [UXA66882.1]
GT1 (2): M0D43_19780 [UXA65104.1]; M0D43_13335 [UXA63962.1]
GT2 (13): M0D43_13930 [UXA64071.1]; M0D43_12635 [UXA63844.1]; M0D43_14300 [UXA64136.1]; M0D43_00625 (fragment) [UXA65599.1]; M0D43_01940 [UXA65832.1]; M0D43_00050 [UXA65501.1]; M0D43_13395 [UXA63973.1]; M0D43_19770 [UXA65102.1]; M0D43_17595 [UXA67660.1]; M0D43_07360 [UXA66797.1]; M0D43_07560 (PgaC) [UXA66835.1]; M0D43_08075 (MdoH) [UXA66924.1]; M0D43_07370 [UXA66799.1]
GT2+GT2 (1): M0D43_00640 [UXA67461.1]
GT2+GTnc (1): M0D43_17285 [UXA64658.1]
GT4 (7): M0D43_01905 [UXA65825.1]; M0D43_05865 [UXA66528.1]; M0D43_15555 [UXA64360.1]; M0D43_01910 [UXA65826.1]; M0D43_11170 [UXA67453.1]; M0D43_11165 (fragment) [UXA67568.1]; M0D43_11135 [UXA67447.1]
GT5 (1): M0D43_09130 (GlgA) [UXA67095.1]
GT9 (1): M0D43_05690 [UXA66505.1]
GT19 (1): M0D43_03950 (LpxB) [UXA66200.1]
GT20 (1): M0D43_16750 (OtsA) [UXA64571.1]
GT25 (1): M0D43_10240 [UXA67286.1]
GT26 (2): M0D43_19740 [UXA65096.1]; M0D43_11140 (fragment) [UXA67448.1]
GT28 (1): M0D43_07115 (MurG) [UXA66755.1]
GT30 (1): M0D43_15570 (WaaA) [UXA64363.1]
GT32 (1): M0D43_20030 [UXA65149.1]
GT41 (1): M0D43_06355 [UXA66614.1]
GT51 (4): M0D43_17590 (MtgA) [UXA64709.1]; M0D43_17290 (MrcB) [UXA64659.1]; M0D43_16100 [UXA64459.1]; M0D43_05415 (PbpC) [UXA66456.1]
GT70 (1): M0D43_19730 [UXA65094.1]
GT84+GH189+GH94 (1): M0D43_11180 [UXA67569.1]
GT94 (1): M0D43_19720 [UXA65092.1]
GT119 (2): M0D43_07120 (FtsW) [UXA66756.1]; M0D43_07850 (RodA) [UXA66886.1]
GT121 (2): M0D43_13925 [UXA64070.1]; M0D43_15560 [UXA64361.1]
GTnc (2): M0D43_15130 [UXA64291.1]; M0D43_07395 [UXA66804.1]
PL1 (2): M0D43_15070 [UXA64281.1]; M0D43_17900 [UXA64769.1]
PL4 (1): M0D43_15200 [UXA64303.1]
CE4 (1): M0D43_09815 (PuuE) [UXA67203.1]
CE4+GH153 (1): M0D43_07555 (PgaB) [UXA66834.1]
CE8 (1): M0D43_20685 [UXA65263.1]
CE9 (1): M0D43_07575 (NagA) [UXA66836.1]
CE11 (1): M0D43_07085 (LpxC) [UXA66749.1]
CE12 (2): M0D43_10535 [UXA67340.1]; M0D43_10475 [UXA67328.1]
CE20 (2): M0D43_12065 [UXA63749.1]; M0D43_01550 [UXA65763.1]
CBM48+GH13 (5): M0D43_16565 (GlgX) [UXA64541.1]; M0D43_09125 [UXA67094.1]; M0D43_09100 (GlgX) [UXA67089.1]; M0D43_10570 (GlgB) [UXA67346.1]; M0D43_09120 (TreZ) [UXA67093.1]
CBM50 (3): M0D43_13720 [UXA64031.1]; M0D43_13900 [UXA64065.1]; M0D43_01765 [UXA65800.1]